beta-Lactam resistance - Corynebacterium renale
KEGG pathway crl01501
Organism: Corynebacterium renale (Prokaryotes > Bacteria > Actinomycetota > Corynebacterium)
Genes are placed on KEGG's reference pathway by orthology. The organism may not use every step.
Class: Human Diseases > Drug resistance: antimicrobial

Interactions and regulation (reference wiring, genes placed by orthology):
- beta-Lactam antibiotics inhibits penA.

Genes:
- NagA2 (NCTC7448_00592): beta-N-acetylglucosaminidase-like protein [K01207; EC 3.2.1.52]
- penA (NCTC7448_00015): penicillin-binding protein [K03587; EC 3.4.16.4]
